Organism: Frieseomelitta varia. Proteins placed by automatic annotation (unreviewed entries).

Sub-pathway: kynurenate from L-kynurenine
Step 1 of 2: cysteine-S-conjugate beta-lyase (EC 4.4.1.13). Genes: E2986_02738 (A0A833VQB2)
  an S-substituted L-cysteine + H2O = a thiol + pyruvate + NH4(+) [RHEA:18121]

Pathway: L-kynurenine degradation (amino-acid degradation) in Frieseomelitta varia.
